Organism: Alteraurantiacibacter aquimixticola. Proteins placed by automatic annotation (unreviewed entries).

Sub-pathway: L-seryl-tRNA(Sec) from L-serine and tRNA(Sec)
Step 1 of 1: serine--tRNA ligase (EC 6.1.1.11). Genes: serS (E5222_01745, A0A4T3F882)
  tRNA(Sec) + L-serine + ATP = L-seryl-tRNA(Sec) + AMP + diphosphate + H(+) [RHEA:42580]
  tRNA(Ser) + L-serine + ATP = L-seryl-tRNA(Ser) + AMP + diphosphate + H(+) [RHEA:12292]

Pathway: selenocysteinyl-tRNA(Sec) biosynthesis (aminoacyl-trna biosynthesis) in Alteraurantiacibacter aquimixticola.
